Organism: Candidatus Accumulibacter regalis. Proteins placed by automatic annotation (unreviewed entries).

Sub-pathway: D-ribose 5-phosphate from D-ribulose 5-phosphate (non-oxidative stage)
Step 1 of 1: ribose-5-phosphate isomerase (EC 5.3.1.6). Genes: rpiA (AW11_01477, A0A011PPL9)
  aldehydo-D-ribose 5-phosphate = D-ribulose 5-phosphate [RHEA:14657]

Sub-pathway: D-ribulose 5-phosphate from D-glucose 6-phosphate (oxidative stage)
Step 1 of 3: glucose-6-phosphate dehydrogenase (NADP(+)) (EC 1.1.1.49); glucose-6-phosphate dehydrogenase [NAD(P)(+)] (EC 1.1.1.363). Genes: zwf (AW11_03683, A0A011R1S7)
  D-glucose 6-phosphate + NADP(+) = 6-phospho-D-glucono-1,5-lactone + NADPH + H(+) [RHEA:15841]
Step 2 of 3: 6-phosphogluconolactonase (EC 3.1.1.31). Genes: pgl (AW11_03684, A0A011Q7K6)
  6-phospho-D-glucono-1,5-lactone + H2O = 6-phospho-D-gluconate + H(+) [RHEA:12556]

Not placed at a step:
Other members. Genes: gndA (AW11_03685, A0A011PC10)

Pathway: pentose phosphate pathway (carbohydrate degradation) in Candidatus Accumulibacter regalis.
